Chromatin organisation > post-translational histone modification > histone acetylation > NuA4 histone acetyltransferase complex > assembly platform
Sorghum bicolor, MapMan bin assignment (PLAZA 5.0)

Identifier: 12.3.1.1.2
Parent bin: Chromatin organisation > post-translational histone modification > histone acetylation > NuA4 histone acetyltransferase complex
Child terms with annotated genes: Chromatin organisation > post-translational histone modification > histone acetylation > NuA4 histone acetyltransferase complex > assembly platform > platform component EAF1 (2); Chromatin organisation > post-translational histone modification > histone acetylation > NuA4 histone acetyltransferase complex > assembly platform > assembly platform component TRA1 (1)

Chromatin organisation > post-translational histone modification > histone acetylation > NuA4 histone acetyltransferase complex > assembly platform > platform component EAF1 (2):
- LOC8078630 (chromatin modification-related protein EAF1 B)
- LOC8065324 (chromatin modification-related protein EAF1 B)

Chromatin organisation > post-translational histone modification > histone acetylation > NuA4 histone acetyltransferase complex > assembly platform > assembly platform component TRA1 (1):
- LOC8072210 (transcription-associated protein 1)
